A KEGG organism pathway
Organism: Aquiluna borgnonia (Prokaryotes > Bacteria > Actinomycetota > Aquiluna)
The steps and any description are KEGG's general ones. This genome's genes are matched to them by orthology.

## Reaction sequence 1 (genes listed for only part of it)
(1) L-Aspartate => 4-Phospho-L-aspartate. ATP + L-Aspartate <=> ADP + 4-Phospho-L-aspartate (R00480, EC 2.7.2.4). Catalysed by aspartate kinase: HRU87_05595.
(2) 4-Phospho-L-aspartate => L-Aspartate 4-semialdehyde. L-Aspartate 4-semialdehyde + Orthophosphate + NADP+ <=> 4-Phospho-L-aspartate + NADPH + H+ (R02291, EC 1.2.1.11). Catalysed by aspartate-semialdehyde dehydrogenase: HRU87_05590.
(3) L-Aspartate 4-semialdehyde => (2S,4S)-4-Hydroxy-2,3,4,5-tetrahydrodipicolinate. L-Aspartate 4-semialdehyde + Pyruvate <=> (2S,4S)-4-Hydroxy-2,3,4,5-tetrahydrodipicolinate + H2O (R10147, EC 4.3.3.7). Catalysed by 4-hydroxy-tetrahydrodipicolinate synthase: dapA (HRU87_04575).
(4) (2S,4S)-4-Hydroxy-2,3,4,5-tetrahydrodipicolinate => 2,3,4,5-Tetrahydrodipicolinate. 2,3,4,5-Tetrahydrodipicolinate + NAD+ + H2O <=> (2S,4S)-4-Hydroxy-2,3,4,5-tetrahydrodipicolinate + NADH + H+ (R04198, EC 1.17.1.8). Catalysed by 4-hydroxy-tetrahydrodipicolinate reductase: HRU87_04605. Alternatively: 2,3,4,5-Tetrahydrodipicolinate + NADP+ + H2O <=> (2S,4S)-4-Hydroxy-2,3,4,5-tetrahydrodipicolinate + NADPH + H+ (R04199, EC 1.17.1.8). Catalysed by 4-hydroxy-tetrahydrodipicolinate reductase: HRU87_04605.
(5) 2,3,4,5-Tetrahydrodipicolinate => N-Succinyl-2-L-amino-6-oxoheptanedioate. Succinyl-CoA + 2,3,4,5-Tetrahydrodipicolinate + H2O <=> CoA + N-Succinyl-2-L-amino-6-oxoheptanedioate (R04365, EC 2.3.1.117). Catalysed by 2,3,4,5-tetrahydropyridine-2,6-dicarboxylate N-succinyltransferase: dapD (HRU87_05065).
(6) N-Succinyl-2-L-amino-6-oxoheptanedioate <=> N-Succinyl-LL-2,6-diaminoheptanedioate. Reaction R04475. No gene is listed for this step.
(7) N-Succinyl-LL-2,6-diaminoheptanedioate => LL-2,6-Diaminoheptanedioate. N-Succinyl-LL-2,6-diaminoheptanedioate + H2O <=> Succinate + LL-2,6-Diaminoheptanedioate (R02734, EC 3.5.1.18). Catalysed by succinyl-diaminopimelate desuccinylase: HRU87_05060.
(8) LL-2,6-Diaminoheptanedioate <=> meso-2,6-Diaminoheptanedioate (R02735, EC 5.1.1.7). Catalysed by diaminopimelate epimerase: HRU87_04520.
(9) meso-2,6-Diaminoheptanedioate => L-Lysine. meso-2,6-Diaminoheptanedioate <=> L-Lysine + CO2 (R00451, EC 4.1.1.20). Catalysed by diaminopimelate decarboxylase: lysA (HRU87_04870).

## Further reactions
  2-Oxoadipate <=> L-2-Aminoadipate. L-2-Aminoadipate + 2-Oxoglutarate <=> 2-Oxoadipate + L-Glutamate (R01939, EC 2.6.1.39). Catalysed by 2-aminoadipate transaminase: HRU87_07055.
  meso-2,6-Diaminoheptanedioate => UDP-N-acetylmuramoyl-L-alanyl-gamma-D-glutamyl-meso-2,6-diaminopimelate. ATP + UDP-N-acetylmuramoyl-L-alanyl-D-glutamate + meso-2,6-Diaminoheptanedioate <=> ADP + Orthophosphate + UDP-N-acetylmuramoyl-L-alanyl-gamma-D-glutamyl-meso-2,6-diaminopimelate (R02788, EC 6.3.2.13). Catalysed by UDP-N-acetylmuramoyl-L-alanyl-D-glutamate--2,6-diaminopimelate ligase: HRU87_04210.
  UDP-N-acetylmuramoyl-L-alanyl-gamma-D-glutamyl-meso-2,6-diaminopimelate => UDP-N-acetylmuramoyl-L-alanyl-D-glutamyl-6-carboxy-L-lysyl-D-alanyl-D-alanine. ATP + UDP-N-acetylmuramoyl-L-alanyl-gamma-D-glutamyl-meso-2,6-diaminopimelate + D-Alanyl-D-alanine <=> ADP + Orthophosphate + UDP-N-acetylmuramoyl-L-alanyl-D-glutamyl-6-carboxy-L-lysyl-D-alanyl-D-alanine (R04617, EC 6.3.2.10). Catalysed by UDP-N-acetylmuramoyl-tripeptide--D-alanyl-D-alanine ligase: HRU87_04205.
  L-Homoserine <=> L-Aspartate 4-semialdehyde. L-Homoserine + NAD+ <=> L-Aspartate 4-semialdehyde + NADH + H+ (R01773, EC 1.1.1.3). Catalysed by homoserine dehydrogenase: HRU87_04865.
  L-Homoserine <=> L-Aspartate 4-semialdehyde. L-Homoserine + NADP+ <=> L-Aspartate 4-semialdehyde + NADPH + H+ (R01775, EC 1.1.1.3). Catalysed by homoserine dehydrogenase: HRU87_04865.

The pathway described above: Lysine biosynthesis - Aquiluna borgnonia
KEGG pathway aqg00300
Class: Metabolism > Amino acid metabolism
